Organism: Rattus norvegicus (translated from human by orthology)
Evidence: text mining, prediction, high-throughput screens or automatic expansion of pathway diagrams; not curated as such by hand

Text-mined or predicted regulation:
1. Gsk3b acts on [this gene product] [REACH, Sparser; PMID 25219467]
2. Transcription factors without a cited paper, each regulates transcription of [this gene product]: A0A8I5ZMQ8, Egr1, Esr1, Ets1, Fos, Foxa1, Gata3, Hnf4a, Mitf, Runx1, Tfap2c [PAZAR, DoRothEA confidence D]; Cebpb [ENCODE-proximal]

Target: Lcmt1
Identifier: G3V7V9